Organism: Amborella trichopoda
Source: MapMan bin assignment (PLAZA 5.0)

Genes assigned to this bin (1):
- ATR0752G176

MapMan bin: Chromatin organisation > DNA methylation > ROS1-mediated DNA demethylation > ROS1-recruitment complex > transposon-derived factor HDP1
Identifier: 12.5.3.2.4
Parent bin: Chromatin organisation > DNA methylation > ROS1-mediated DNA demethylation > ROS1-recruitment complex
